Transport in Chlorella ohadii (part 4 of 8)
Subsystem of Chlorella Ohadii GEM (fayazsoleymani/c_ohadii_GEM), a genome-scale metabolic model of Chlorella ohadii. It holds 1734 reactions and 177 genes.
The model file names no subsystems; reactions are grouped by the subsystem or pathway that their identifiers have in BiGG, VMH, KEGG or MetaCyc, so a group may be only a fragment of its pathway.

reaction | equation | compartment | EC | gene rule | PMID
RXN-16061No1 | 0.000154851 prot_KAI7837624.1 [0] + pmet_RXN-16061 [0] -> (S)-2-acetolactate [cytoplasm] + NADH-P-OR-NOP [cytoplasm] + H+ [cytoplasm] | several | - | - | -
glyoxal reductase | glyoxal [cytoplasm] + NADH-P-OR-NOP [cytoplasm] + H+ [cytoplasm] -> pmet_RXN-19387 [0] | several | 1.1.1.91 | KAI7839602.1 or KAI7840058.1 or KAI7842709.1 | -
RXN-19387No1 | 1.23155e-05 prot_KAI7840058.1 [0] + pmet_RXN-19387 [0] -> glycolaldehyde [cytoplasm] + NAD-P-OR-NOP [cytoplasm] | several | - | - | -
RXN-19387No2 | 5.03788e-05 prot_KAI7842709.1 [0] + pmet_RXN-19387 [0] -> glycolaldehyde [cytoplasm] + NAD-P-OR-NOP [cytoplasm] | several | - | - | -
RXN-19387No3 | 1.46499e-05 prot_KAI7839602.1 [0] + pmet_RXN-19387 [0] -> glycolaldehyde [cytoplasm] + NAD-P-OR-NOP [cytoplasm] | several | - | - | -
RXN-16061No2 | 3.18363e-05 prot_KAI7837625.1 [0] + pmet_RXN-16061 [0] -> (S)-2-acetolactate [cytoplasm] + NADH-P-OR-NOP [cytoplasm] + H+ [cytoplasm] | several | - | - | -
RXN-16061No3 | 0.000118143 prot_KAI7837626.1 [0] + pmet_RXN-16061 [0] -> (S)-2-acetolactate [cytoplasm] + NADH-P-OR-NOP [cytoplasm] + H+ [cytoplasm] | several | - | - | -
RXN-15514No2 | 8.6424e-05 prot_KAI7845701.1 [0] + pmet_RXN-15514 [0] -> dihydrochelirubine [cytoplasm] + NAD-P-OR-NOP [cytoplasm] | several | - | - | -
RXN1F-20No1 | 8.78411e-05 prot_KAI7841366.1 [0] + pmet_RXN1F-20 [0] -> Mg-protoporphyrin [cytoplasm] + phosphate [cytoplasm] + 3 H+ [cytoplasm] + ADP [cytoplasm] | several | - | - | -
RXN1F-20No2 | 5.14027e-05 prot_KAI7841367.1 [0] + pmet_RXN1F-20 [0] -> Mg-protoporphyrin [cytoplasm] + phosphate [cytoplasm] + 3 H+ [cytoplasm] + ADP [cytoplasm] | several | - | - | -
RXN1F-20No3 | 9.66889e-05 prot_KAI7841831.1 [0] + pmet_RXN1F-20 [0] -> Mg-protoporphyrin [cytoplasm] + phosphate [cytoplasm] + 3 H+ [cytoplasm] + ADP [cytoplasm] | several | - | - | -
RXN1F-20No4 | 0.000190279 prot_KAI7843691.1 [0] + pmet_RXN1F-20 [0] -> Mg-protoporphyrin [cytoplasm] + phosphate [cytoplasm] + 3 H+ [cytoplasm] + ADP [cytoplasm] | several | - | - | -
RXN1F-20No5 | 0.000241445 prot_KAI7843692.1 [0] + pmet_RXN1F-20 [0] -> Mg-protoporphyrin [cytoplasm] + phosphate [cytoplasm] + 3 H+ [cytoplasm] + ADP [cytoplasm] | several | - | - | -
RXN1F-20No6 | 0.000142354 prot_KAI7835947.1 [0] + pmet_RXN1F-20 [0] -> Mg-protoporphyrin [cytoplasm] + phosphate [cytoplasm] + 3 H+ [cytoplasm] + ADP [cytoplasm] | several | - | - | -
RXN1F-20No7 | 3.81682e-05 prot_KAI7837357.1 [0] + pmet_RXN1F-20 [0] -> Mg-protoporphyrin [cytoplasm] + phosphate [cytoplasm] + 3 H+ [cytoplasm] + ADP [cytoplasm] | several | - | - | -
RXN1F-20No8 | 4.697e-05 prot_KAI7837358.1 [0] + pmet_RXN1F-20 [0] -> Mg-protoporphyrin [cytoplasm] + phosphate [cytoplasm] + 3 H+ [cytoplasm] + ADP [cytoplasm] | several | - | - | -
DUDPKIN-RXNNo1 | 9.25494e-06 prot_KAI7845218.1 [0] + pmet_DUDPKIN-RXN [0] -> dUTP [cytoplasm] + ADP [cytoplasm] | several | - | - | -
DUDPKIN-RXNNo2 | 2.30401e-05 prot_KAI7840054.1 [0] + pmet_DUDPKIN-RXN [0] -> dUTP [cytoplasm] + ADP [cytoplasm] | several | - | - | -
DUDPKIN-RXNNo3 | 1.27033e-05 prot_KAI7844367.1 [0] + pmet_DUDPKIN-RXN [0] -> dUTP [cytoplasm] + ADP [cytoplasm] | several | - | - | -
HOMOCYSMETB12-RXNNo1 | 1.38718e-05 prot_KAI7838967.1 [0] + pmet_HOMOCYSMETB12-RXN [0] -> THF-GLU-N [cytoplasm] + L-methionine [cytoplasm] | several | - | - | -
tRXN_MET_cy_mi | L-methionine [cytoplasm] -> L-methionine [mitochondrion] | several | - | - | -
HOMOCYSMETB12-RXNNo2 | 2.35617e-05 prot_KAI7837900.1 [0] + pmet_HOMOCYSMETB12-RXN [0] -> THF-GLU-N [cytoplasm] + L-methionine [cytoplasm] | several | - | - | -
ASPARTATEKIN-RXNNo1 | 2.76194e-05 prot_KAI7836463.1 [0] + pmet_ASPARTATEKIN-RXN [0] -> ADP [mitochondrion] + L-aspartyl-4-phosphate [mitochondrion] | several | - | - | -
ASPARTATEKIN-RXNNo2 | 2.42488e-05 prot_KAI7842465.1 [0] + pmet_ASPARTATEKIN-RXN [0] -> ADP [mitochondrion] + L-aspartyl-4-phosphate [mitochondrion] | several | - | - | -
ASPARTATEKIN-RXNNo3 | 2.28472e-05 prot_KAI7842466.1 [0] + pmet_ASPARTATEKIN-RXN [0] -> ADP [mitochondrion] + L-aspartyl-4-phosphate [mitochondrion] | several | - | - | -
ASPARTATEKIN-RXNNo4 | 4.12845e-05 prot_KAI7846055.1 [0] + pmet_ASPARTATEKIN-RXN [0] -> ADP [mitochondrion] + L-aspartyl-4-phosphate [mitochondrion] | several | - | - | -
RXN-12078_bNo1 | 0.000101285 prot_KAI7845264.1 [0] + pmet_RXN-12078 [boundary] -> | several | - | - | -
RXN-12078_bNo2 | 2.61024e-05 prot_KAI7837710.1 [0] + pmet_RXN-12078 [boundary] -> | several | - | - | -
RXNQT-4175No1 | 9.29257e-06 prot_KAI7837049.1 [0] + pmet_RXNQT-4175 [0] -> CoA [cytoplasm] + 2-[(7'-methylsulfanyl)heptyl]malate [cytoplasm] + H+ [cytoplasm] | several | - | - | -
RXNQT-4175No2 | 1.92007e-05 prot_KAI7837050.1 [0] + pmet_RXNQT-4175 [0] -> CoA [cytoplasm] + 2-[(7'-methylsulfanyl)heptyl]malate [cytoplasm] + H+ [cytoplasm] | several | - | - | -
DIAMINOPIMDECARB-RXNNo1 | 3.16768e-05 prot_KAI7844649.1 [0] + pmet_DIAMINOPIMDECARB-RXN [0] -> CO2 [cytoplasm] + L-lysine [cytoplasm] | several | - | - | -
DIAMINOPIMDECARB-RXNNo2 | 3.56824e-05 prot_KAI7844650.1 [0] + pmet_DIAMINOPIMDECARB-RXN [0] -> CO2 [cytoplasm] + L-lysine [cytoplasm] | several | - | - | -
2.7.1.90-RXNNo1 | 5.67909e-06 prot_KAI7839309.1 [0] + pmet_2.7.1.90-RXN [0] -> phosphate [cytoplasm] + H+ [cytoplasm] + FRUCTOSE-16-DIPHOSPHATE [cytoplasm] | several | - | - | -
tRXN_FRUCTOSE-16-DIPHOSPHATE_cy_ch | FRUCTOSE-16-DIPHOSPHATE [cytoplasm] -> beta-D-fructose 1,6-bisphosphate [chloroplast] | several | - | - | - Closed in the default model.
2.7.1.90-RXNNo2 | 1.23475e-05 prot_KAI7839314.1 [0] + pmet_2.7.1.90-RXN [0] -> phosphate [cytoplasm] + H+ [cytoplasm] + FRUCTOSE-16-DIPHOSPHATE [cytoplasm] | several | - | - | -
2.7.1.90-RXN_bNo1 | 6.78969e-06 prot_KAI7839309.1 [0] + pmet_2.7.1.90-RXN [boundary] -> | several | - | - | -
2.7.1.90-RXN_bNo2 | 1.09322e-05 prot_KAI7839314.1 [0] + pmet_2.7.1.90-RXN [boundary] -> | several | - | - | -
UGD-RXNNo1 | 2.11505e-05 prot_KAI7844369.1 [0] + pmet_UGD-RXN [0] -> 2 NADH [cytoplasm] + UDP-alpha-D-glucuronate [cytoplasm] + 3 H+ [cytoplasm] | several | - | - | -
UGD-RXNNo2 | 2.74998e-05 prot_KAI7845979.1 [0] + pmet_UGD-RXN [0] -> 2 NADH [cytoplasm] + UDP-alpha-D-glucuronate [cytoplasm] + 3 H+ [cytoplasm] | several | - | - | -
RXN-12940No1 | 2.19366e-05 prot_KAI7843095.1 [0] + pmet_RXN-12940 [0] -> dTDP-4-dehydro-2,6-dideoxy-alpha-D-allose [cytoplasm] + NAD-P-OR-NOP [cytoplasm] | several | - | - | -
RXN-12940No2 | 3.15038e-05 prot_KAI7836703.1 [0] + pmet_RXN-12940 [0] -> dTDP-4-dehydro-2,6-dideoxy-alpha-D-allose [cytoplasm] + NAD-P-OR-NOP [cytoplasm] | several | - | - | -
RXN6666-4No1 | 1.8118e-05 prot_KAI7841213.1 [0] + pmet_RXN6666-4 [0] -> 3,4-dihydroxyphenylacetaldehyde [cytoplasm] + ammonium [cytoplasm] + hydrogen peroxide [cytoplasm] | several | - | - | -
RXN6666-4No2 | 2.21725e-05 prot_KAI7842911.1 [0] + pmet_RXN6666-4 [0] -> 3,4-dihydroxyphenylacetaldehyde [cytoplasm] + ammonium [cytoplasm] + hydrogen peroxide [cytoplasm] | several | - | - | -
RXN6666-4No3 | 9.42027e-06 prot_KAI7842303.1 [0] + pmet_RXN6666-4 [0] -> 3,4-dihydroxyphenylacetaldehyde [cytoplasm] + ammonium [cytoplasm] + hydrogen peroxide [cytoplasm] | several | - | - | -
1.1.1.39-RXNNo1 | 4.3364e-06 prot_KAI7837675.1 [0] + pmet_1.1.1.39-RXN [0] -> pyruvate [mitochondrion] + CO2 [mitochondrion] + NADH [mitochondrion] | several | - | - | -
1.1.1.39-RXNNo2 | 3.86545e-06 prot_KAI7841211.1 [0] + pmet_1.1.1.39-RXN [0] -> pyruvate [mitochondrion] + CO2 [mitochondrion] + NADH [mitochondrion] | several | - | - | -
1.1.1.39-RXNNo3 | 3.18239e-06 prot_KAI7844479.1 [0] + pmet_1.1.1.39-RXN [0] -> pyruvate [mitochondrion] + CO2 [mitochondrion] + NADH [mitochondrion] | several | - | - | -
1.1.1.39-RXNNo4 | 2.57709e-06 prot_KAI7836950.1 [0] + pmet_1.1.1.39-RXN [0] -> pyruvate [mitochondrion] + CO2 [mitochondrion] + NADH [mitochondrion] | several | - | - | -
1.1.1.39-RXNNo5 | 2.69323e-06 prot_KAI7837077.1 [0] + pmet_1.1.1.39-RXN [0] -> pyruvate [mitochondrion] + CO2 [mitochondrion] + NADH [mitochondrion] | several | - | - | -
ALDOSE1EPIM-RXN_bNo1 | 1.3465e-05 prot_KAI7845878.1 [0] + pmet_ALDOSE1EPIM-RXN [boundary] -> | several | - | - | -
ALDOSE1EPIM-RXN_bNo2 | 4.52228e-07 prot_KAI7846446.1 [0] + pmet_ALDOSE1EPIM-RXN [boundary] -> | several | - | - | -
PROTOPORGENOXI-RXNNo1 | 0.000674963 prot_KAI7846430.1 [0] + pmet_PROTOPORGENOXI-RXN [0] -> protoporphyrin IX [chloroplast] + 3 hydrogen peroxide [chloroplast] | several | - | - | -
tRXN_PROTOPORPHYRIN_IX_ch_cy | protoporphyrin IX [chloroplast] -> protoporphyrin IX [cytoplasm] | several | - | - | -
PROTOPORGENOXI-RXNNo2 | 0.00142066 prot_KAI7846431.1 [0] + pmet_PROTOPORGENOXI-RXN [0] -> protoporphyrin IX [chloroplast] + 3 hydrogen peroxide [chloroplast] | several | - | - | -
THREDEHYD-RXNNo1 | 8.87578e-06 prot_KAI7838609.1 [0] + pmet_THREDEHYD-RXN [0] -> 2-oxobutanoate [cytoplasm] + ammonium [cytoplasm] | several | - | - | -
THREDEHYD-RXNNo2 | 1.98863e-05 prot_KAI7841046.1 [0] + pmet_THREDEHYD-RXN [0] -> 2-oxobutanoate [cytoplasm] + ammonium [cytoplasm] | several | - | - | -
RXN-5962No1 | 2.17638e-05 prot_KAI7835734.1 [0] + pmet_RXN-5962 [0] -> lutein [endoplasmicReticulum] + H2O [endoplasmicReticulum] + Ox-NADPH-Hemoprotein-Reductases [endoplasmicReticulum] | several | - | - | -
RXN-5962No2 | 1.4688e-05 prot_KAI7837558.1 [0] + pmet_RXN-5962 [0] -> lutein [endoplasmicReticulum] + H2O [endoplasmicReticulum] + Ox-NADPH-Hemoprotein-Reductases [endoplasmicReticulum] | several | - | - | -
RXN-5962No3 | 3.92284e-05 prot_KAI7840431.1 [0] + pmet_RXN-5962 [0] -> lutein [endoplasmicReticulum] + H2O [endoplasmicReticulum] + Ox-NADPH-Hemoprotein-Reductases [endoplasmicReticulum] | several | - | - | -
RXN-5962No4 | 2.73389e-05 prot_KAI7840432.1 [0] + pmet_RXN-5962 [0] -> lutein [endoplasmicReticulum] + H2O [endoplasmicReticulum] + Ox-NADPH-Hemoprotein-Reductases [endoplasmicReticulum] | several | - | - | -
RXN-5962No5 | 3.78669e-05 prot_KAI7840433.1 [0] + pmet_RXN-5962 [0] -> lutein [endoplasmicReticulum] + H2O [endoplasmicReticulum] + Ox-NADPH-Hemoprotein-Reductases [endoplasmicReticulum] | several | - | - | -
ACETYLORNTRANSAM-RXN_bNo1 | 9.12908e-05 prot_KAI7841462.1 [0] + pmet_ACETYLORNTRANSAM-RXN [boundary] -> | several | - | - | -
ACETYLORNTRANSAM-RXN_bNo2 | 4.84316e-05 prot_KAI7843566.1 [0] + pmet_ACETYLORNTRANSAM-RXN [boundary] -> | several | - | - | -
RXN-10912No1 | 1.29569e-05 prot_KAI7845087.1 [0] + pmet_RXN-10912 [0] -> 3,4-dihydroxymandelate [cytoplasm] + NADH [cytoplasm] + 2 H+ [cytoplasm] | several | - | - | -
RXN-10912No2 | 4.6939e-05 prot_KAI7843054.1 [0] + pmet_RXN-10912 [0] -> 3,4-dihydroxymandelate [cytoplasm] + NADH [cytoplasm] + 2 H+ [cytoplasm] | several | - | - | -
RXN-14196_bNo1 | 2.07071e-05 prot_KAI7845224.1 [0] + pmet_RXN-14196 [boundary] -> | several | - | - | -
RXN-14196_bNo2 | 0.000306685 prot_KAI7845346.1 [0] + pmet_RXN-14196 [boundary] -> | several | - | - | -
SULFITE-REDUCT-RXNNo1 | 3.00463e-05 prot_KAI7835603.1 [0] + pmet_SULFITE-REDUCT-RXN [0] -> hydrogen sulfide [cytoplasm] + 3 NADP+ [cytoplasm] + 3 H2O [cytoplasm] | several | - | - | -
SULFITE-REDUCT-RXNNo2 | 4.78123e-05 prot_KAI7840338.1 [0] + pmet_SULFITE-REDUCT-RXN [0] -> hydrogen sulfide [cytoplasm] + 3 NADP+ [cytoplasm] + 3 H2O [cytoplasm] | several | - | - | -
ORNDECARBOX-RXNNo1 | 2.59198e-05 prot_KAI7839448.1 [0] + pmet_ORNDECARBOX-RXN [0] -> CO2 [cytoplasm] + putrescine [cytoplasm] | several | - | - | -
ORNDECARBOX-RXNNo2 | 4.70111e-05 prot_KAI7846238.1 [0] + pmet_ORNDECARBOX-RXN [0] -> CO2 [cytoplasm] + putrescine [cytoplasm] | several | - | - | -
HYDROXYMANDELONITRILE-LYASE-RXNNo1 | 7.42396e-06 prot_KAI7840830.1 [0] + pmet_HYDROXYMANDELONITRILE-LYASE-RXN [0] -> 4-hydroxybenzaldehyde [extracellular] + hydrogen cyanide [extracellular] | several | - | - | -
HYDROXYMANDELONITRILE-LYASE-RXNNo2 | 1.09322e-05 prot_KAI7841753.1 [0] + pmet_HYDROXYMANDELONITRILE-LYASE-RXN [0] -> 4-hydroxybenzaldehyde [extracellular] + hydrogen cyanide [extracellular] | several | - | - | -
HYDROXYMANDELONITRILE-LYASE-RXNNo3 | 7.67697e-06 prot_KAI7835508.1 [0] + pmet_HYDROXYMANDELONITRILE-LYASE-RXN [0] -> 4-hydroxybenzaldehyde [extracellular] + hydrogen cyanide [extracellular] | several | - | - | -
ASPAMINOTRANS-RXN_bNo1 | 3.4277e-06 prot_KAI7843901.1 [0] + pmet_ASPAMINOTRANS-RXN [boundary] -> | several | - | - | -
ASPAMINOTRANS-RXN_bNo2 | 2.00737e-06 prot_KAI7836238.1 [0] + pmet_ASPAMINOTRANS-RXN [boundary] -> | several | - | - | -
RXNQT-4172No1 | 7.5446e-06 prot_KAI7837049.1 [0] + pmet_RXNQT-4172 [0] -> CoA [cytoplasm] + 2-[(6'-methylsulfanyl)hexyl]malate [cytoplasm] + H+ [cytoplasm] | several | - | - | -
RXNQT-4172No2 | 1.86376e-05 prot_KAI7837050.1 [0] + pmet_RXNQT-4172 [0] -> CoA [cytoplasm] + 2-[(6'-methylsulfanyl)hexyl]malate [cytoplasm] + H+ [cytoplasm] | several | - | - | -
RXN-12532No1 | 2.37588e-05 prot_KAI7836143.1 [0] + pmet_RXN-12532 [0] -> S-Substituted-Glutamyl-Cysteine [mitochondrion] + glycine [mitochondrion] | several | - | - | -
tRXN_GLY_mi_ch | glycine [mitochondrion] -> glycine [chloroplast] | several | - | - | -
tRXN_GLY_mi_cy | glycine [mitochondrion] -> glycine [cytoplasm] | several | - | - | - Closed in the default model.
tRXN_GLY_mi_th | glycine [mitochondrion] -> Glycine [thylakoidPlastid] | several | - | - | - Closed in the default model.
RXN-12532No2 | 3.01653e-05 prot_KAI7846153.1 [0] + pmet_RXN-12532 [0] -> S-Substituted-Glutamyl-Cysteine [mitochondrion] + glycine [mitochondrion] | several | - | - | -
UDP-GLUCOSE-46-DEHYDRATASE-RXNNo1 | 3.63372e-06 prot_KAI7838627.1 [0] + pmet_UDP-GLUCOSE-46-DEHYDRATASE-RXN [0] -> UDP-4-dehydro-6-deoxy-alpha-D-glucose [cytoplasm] + H2O [cytoplasm] | several | - | - | -
UDP-L-rhamnose synthase | UDP-4-dehydro-6-deoxy-alpha-D-glucose [cytoplasm] + NADPH [cytoplasm] + H+ [cytoplasm] + 4.25279e-05 prot_KAI7836665.1 [0] -> NADP+ [cytoplasm] + UDP-beta-L-rhamnose [cytoplasm] | several | - | KAI7843299.1 | -
UDP-GLUCOSE-46-DEHYDRATASE-RXNNo2 | 6.02748e-06 prot_KAI7845312.1 [0] + pmet_UDP-GLUCOSE-46-DEHYDRATASE-RXN [0] -> UDP-4-dehydro-6-deoxy-alpha-D-glucose [cytoplasm] + H2O [cytoplasm] | several | - | - | -
GLYOHMETRANS-RXN_bNo1 | 3.14376e-05 prot_KAI7836287.1 [0] + pmet_GLYOHMETRANS-RXN [boundary] -> | several | - | - | -
GLYOHMETRANS-RXN_bNo2 | 3.94443e-05 prot_KAI7844416.1 [0] + pmet_GLYOHMETRANS-RXN [boundary] -> | several | - | - | -
GLYOHMETRANS-RXN_bNo3 | 3.82874e-05 prot_KAI7846072.1 [0] + pmet_GLYOHMETRANS-RXN [boundary] -> | several | - | - | -
RXN-16271No1 | 0.00107075 prot_KAI7839004.1 [0] + pmet_RXN-16271 [0] -> S-adenosyl-L-homocysteine [cytoplasm] + mitomycin A [cytoplasm] | several | - | - | -
RXN-16271No2 | 0.000905371 prot_KAI7845081.1 [0] + pmet_RXN-16271 [0] -> S-adenosyl-L-homocysteine [cytoplasm] + mitomycin A [cytoplasm] | several | - | - | -
TRIOSEPISOMERIZATION-RXN_bNo1 | 5.68105e-05 prot_KAI7837786.1 [0] + pmet_TRIOSEPISOMERIZATION-RXN [boundary] -> | several | - | - | -
TRIOSEPISOMERIZATION-RXN_bNo2 | 7.7686e-05 prot_KAI7844482.1 [0] + pmet_TRIOSEPISOMERIZATION-RXN [boundary] -> | several | - | - | -
TRIOSEPISOMERIZATION-RXN_bNo3 | 3.6053e-05 prot_KAI7844483.1 [0] + pmet_TRIOSEPISOMERIZATION-RXN [boundary] -> | several | - | - | -
RXN-9952No1 | 2.07036e-05 prot_KAI7837113.1 [0] + pmet_RXN-9952 [0] -> CO2 [cytoplasm] + NADPH [cytoplasm] + D-ribulose 5-phosphate [cytoplasm] | several | - | - | -
D-ribulose 5-phosphate 1-dehydrogenase | NADH [cytoplasm] + H+ [cytoplasm] + D-ribulose 5-phosphate [cytoplasm] + 3.12342e-05 prot_KAI7845624.1 [0] -> NAD+ [cytoplasm] + H2O [cytoplasm] + 1-deoxy-D-xylulose 5-phosphate [cytoplasm] | several | - | KAI7836376.1 | -
RXN-9952No2 | 1.82111e-05 prot_KAI7844225.1 [0] + pmet_RXN-9952 [0] -> CO2 [cytoplasm] + NADPH [cytoplasm] + D-ribulose 5-phosphate [cytoplasm] | several | - | - | -
RXN-9952No3 | 2.76466e-05 prot_KAI7844226.1 [0] + pmet_RXN-9952 [0] -> CO2 [cytoplasm] + NADPH [cytoplasm] + D-ribulose 5-phosphate [cytoplasm] | several | - | - | -
AGMATINE-DEIMINASE-RXNNo1 | 6.92261e-05 prot_KAI7837378.1 [0] + pmet_AGMATINE-DEIMINASE-RXN [0] -> ammonium [cytoplasm] + N-carbamoylputrescine [cytoplasm] | several | - | - | -
AGMATINE-DEIMINASE-RXNNo2 | 0.000188944 prot_KAI7845118.1 [0] + pmet_AGMATINE-DEIMINASE-RXN [0] -> ammonium [cytoplasm] + N-carbamoylputrescine [cytoplasm] | several | - | - | -
PREPHENATEDEHYDRAT-RXNNo1 | 0.000113335 prot_KAI7844967.1 [0] + pmet_PREPHENATEDEHYDRAT-RXN [0] -> 3-phenyl-2-oxopropanoate [chloroplast] + H2O [chloroplast] + CO2 [chloroplast] | several | - | - | -
tRXN_PHENYL-PYRUVATE_ch_cy | 3-phenyl-2-oxopropanoate [chloroplast] -> 3-phenyl-2-oxopropanoate [cytoplasm] | several | - | - | -
PREPHENATEDEHYDRAT-RXNNo2 | 0.000140005 prot_KAI7844968.1 [0] + pmet_PREPHENATEDEHYDRAT-RXN [0] -> 3-phenyl-2-oxopropanoate [chloroplast] + H2O [chloroplast] + CO2 [chloroplast] | several | - | - | -
PREPHENATEDEHYDRAT-RXN_bNo1 | 7.47079e-05 prot_KAI7844967.1 [0] + pmet_PREPHENATEDEHYDRAT-RXN [boundary] -> | several | - | - | -
PREPHENATEDEHYDRAT-RXN_bNo2 | 7.05974e-05 prot_KAI7844968.1 [0] + pmet_PREPHENATEDEHYDRAT-RXN [boundary] -> | several | - | - | -
ACSERLY-RXNNo1 | 2.04786e-05 prot_KAI7843704.1 [0] + pmet_ACSERLY-RXN [0] -> acetate [cytoplasm] + L-cysteine [cytoplasm] + H+ [cytoplasm] | several | - | - | -
L-cysteine desulfurase;cysteine desulfurtrase | L-cysteine [cytoplasm] + Unsulfurated-Sulfur-Acceptors [cytoplasm] -> pmet_RXN-12588 [0] | several | 2.8.1.7 | KAI7844863.1 or KAI7835949.1 or KAI7836613.1 | -
RXN-12588No1 | 5.14027e-05 prot_KAI7836613.1 [0] + pmet_RXN-12588 [0] -> L-alanine [cytoplasm] + Sulfurated-Sulfur-Acceptors [cytoplasm] | several | - | - | -
RXN-12588No2 | 5.90524e-05 prot_KAI7844863.1 [0] + pmet_RXN-12588 [0] -> L-alanine [cytoplasm] + Sulfurated-Sulfur-Acceptors [cytoplasm] | several | - | - | -
RXN-12588No3 | 0.000121874 prot_KAI7835949.1 [0] + pmet_RXN-12588 [0] -> L-alanine [cytoplasm] + Sulfurated-Sulfur-Acceptors [cytoplasm] | several | - | - | -
ACSERLY-RXNNo2 | 3.49955e-05 prot_KAI7844831.1 [0] + pmet_ACSERLY-RXN [0] -> acetate [cytoplasm] + L-cysteine [cytoplasm] + H+ [cytoplasm] | several | - | - | -
ACSERLY-RXNNo3 | 3.09886e-05 prot_KAI7835790.1 [0] + pmet_ACSERLY-RXN [0] -> acetate [cytoplasm] + L-cysteine [cytoplasm] + H+ [cytoplasm] | several | - | - | -
ACSERLY-RXNNo4 | 1.98278e-05 prot_KAI7838295.1 [0] + pmet_ACSERLY-RXN [0] -> acetate [cytoplasm] + L-cysteine [cytoplasm] + H+ [cytoplasm] | several | - | - | -
ACSERLY-RXNNo5 | 9.72945e-06 prot_KAI7840072.1 [0] + pmet_ACSERLY-RXN [0] -> acetate [cytoplasm] + L-cysteine [cytoplasm] + H+ [cytoplasm] | several | - | - | -
ACSERLY-RXN_bNo1 | 1.27188e-05 prot_KAI7843704.1 [0] + pmet_ACSERLY-RXN [boundary] -> | several | - | - | -
ACSERLY-RXN_bNo2 | 2.10974e-05 prot_KAI7844831.1 [0] + pmet_ACSERLY-RXN [boundary] -> | several | - | - | -
ACSERLY-RXN_bNo3 | 3.00797e-05 prot_KAI7835790.1 [0] + pmet_ACSERLY-RXN [boundary] -> | several | - | - | -
ACSERLY-RXN_bNo4 | 1.98278e-05 prot_KAI7838295.1 [0] + pmet_ACSERLY-RXN [boundary] -> | several | - | - | -
ACSERLY-RXN_bNo5 | 1.3499e-05 prot_KAI7840072.1 [0] + pmet_ACSERLY-RXN [boundary] -> | several | - | - | -
CHORISMATEMUT-RXN_bNo1 | 0.000104737 prot_KAI7839998.1 [0] + pmet_CHORISMATEMUT-RXN [boundary] -> | several | - | - | -
CHORISMATEMUT-RXN_bNo2 | 6.4376e-05 prot_KAI7844967.1 [0] + pmet_CHORISMATEMUT-RXN [boundary] -> | several | - | - | -
CHORISMATEMUT-RXN_bNo3 | 8.19277e-05 prot_KAI7844968.1 [0] + pmet_CHORISMATEMUT-RXN [boundary] -> | several | - | - | -
ACETOOHBUTSYN-RXNNo1 | 8.36276e-06 prot_KAI7837666.1 [0] + pmet_ACETOOHBUTSYN-RXN [0] -> (S)-2-aceto-2-hydroxybutanoate [chloroplast] + CO2 [chloroplast] | several | - | - | -
tRXN_2-ACETO-2-HYDROXY-BUTYRATE_ch_cy | (S)-2-aceto-2-hydroxybutanoate [chloroplast] -> (S)-2-aceto-2-hydroxybutanoate [cytoplasm] | several | - | - | -
ACETOOHBUTSYN-RXNNo2 | 1.23146e-05 prot_KAI7837667.1 [0] + pmet_ACETOOHBUTSYN-RXN [0] -> (S)-2-aceto-2-hydroxybutanoate [chloroplast] + CO2 [chloroplast] | several | - | - | -
ACETOOHBUTSYN-RXNNo3 | 2.44252e-05 prot_KAI7844557.1 [0] + pmet_ACETOOHBUTSYN-RXN [0] -> (S)-2-aceto-2-hydroxybutanoate [chloroplast] + CO2 [chloroplast] | several | - | - | -
RXN-10841_bNo1 | 9.75255e-05 prot_KAI7839238.1 [0] + pmet_RXN-10841 [boundary] -> | several | - | - | -
RXN-10841_bNo2 | 8.6438e-05 prot_KAI7841200.1 [0] + pmet_RXN-10841 [boundary] -> | several | - | - | -
RXN-10841_bNo3 | 4.26654e-05 prot_KAI7844042.1 [0] + pmet_RXN-10841 [boundary] -> | several | - | - | -
RXN-10841_bNo4 | 1.91601e-05 prot_KAI7844645.1 [0] + pmet_RXN-10841 [boundary] -> | several | - | - | -
RXN-10841_bNo5 | 6.40825e-05 prot_KAI7835698.1 [0] + pmet_RXN-10841 [boundary] -> | several | - | - | -
RXN-10841_bNo6 | 0.000167834 prot_KAI7836301.1 [0] + pmet_RXN-10841 [boundary] -> | several | - | - | -
RXN-10841_bNo7 | 7.12973e-05 prot_KAI7836889.1 [0] + pmet_RXN-10841 [boundary] -> | several | - | - | -
RXN-10841_bNo8 | 0.000202929 prot_KAI7837586.1 [0] + pmet_RXN-10841 [boundary] -> | several | - | - | -
RXN-10841_bNo9 | 8.13391e-05 prot_KAI7837673.1 [0] + pmet_RXN-10841 [boundary] -> | several | - | - | -
OHACYL-COA-DEHYDROG-RXNNo1 | 3.92175e-05 prot_KAI7835999.1 [0] + pmet_OHACYL-COA-DEHYDROG-RXN [0] -> 3-KETOACYL-COA [cytoplasm] + NADH [cytoplasm] + H+ [cytoplasm] | several | - | - | -
OHACYL-COA-DEHYDROG-RXNNo2 | 5.92133e-06 prot_KAI7838795.1 [0] + pmet_OHACYL-COA-DEHYDROG-RXN [0] -> 3-KETOACYL-COA [cytoplasm] + NADH [cytoplasm] + H+ [cytoplasm] | several | - | - | -
BRANCHED-CHAINAMINOTRANSFERVAL-RXNNo1 | 4.64826e-06 prot_KAI7837354.1 [0] + pmet_BRANCHED-CHAINAMINOTRANSFERVAL-RXN [0] -> L-glutamate [mitochondrion] + 3-methyl-2-oxobutanoate [mitochondrion] | several | - | - | -
tRXN_GLT_mi_th | L-glutamate [mitochondrion] -> L-glutamate [thylakoidPlastid] | several | - | - | -
tRXN_GLT_mi_ch | L-glutamate [mitochondrion] -> L-glutamate [chloroplast] | several | - | - | - Closed in the default model.
BRANCHED-CHAINAMINOTRANSFERVAL-RXNNo2 | 3.6961e-05 prot_KAI7843526.1 [0] + pmet_BRANCHED-CHAINAMINOTRANSFERVAL-RXN [0] -> L-glutamate [mitochondrion] + 3-methyl-2-oxobutanoate [mitochondrion] | several | - | - | -
BRANCHED-CHAINAMINOTRANSFERVAL-RXN_bNo1 | 5.1014e-06 prot_KAI7837354.1 [0] + pmet_BRANCHED-CHAINAMINOTRANSFERVAL-RXN [boundary] -> | several | - | - | -
BRANCHED-CHAINAMINOTRANSFERVAL-RXN_bNo2 | 4.55243e-05 prot_KAI7843526.1 [0] + pmet_BRANCHED-CHAINAMINOTRANSFERVAL-RXN [boundary] -> | several | - | - | -
RXN0-4281No1 | 9.26315e-05 prot_KAI7845264.1 [0] + pmet_RXN0-4281 [0] -> NADP+ [cytoplasm] + hydroxyacetone [cytoplasm] | several | - | - | -
RXN0-4281No2 | 2.61024e-05 prot_KAI7837710.1 [0] + pmet_RXN0-4281 [0] -> NADP+ [cytoplasm] + hydroxyacetone [cytoplasm] | several | - | - | -
RXN0-4281No3 | 4.32426e-05 prot_KAI7840656.1 [0] + pmet_RXN0-4281 [0] -> NADP+ [cytoplasm] + hydroxyacetone [cytoplasm] | several | - | - | -
RXN0-4281No4 | 4.40766e-05 prot_KAI7840021.1 [0] + pmet_RXN0-4281 [0] -> NADP+ [cytoplasm] + hydroxyacetone [cytoplasm] | several | - | - | -
RXN1F-151No1 | 0.00018488 prot_KAI7844238.1 [0] + pmet_RXN1F-151 [0] -> beta-carotene [cytoplasm] | several | - | - | -
tRXN_CPD1F-129_cy_ch | beta-carotene [cytoplasm] -> beta-carotene [chloroplast] | several | - | - | -
RXN1F-151No2 | 0.000226676 prot_KAI7837968.1 [0] + pmet_RXN1F-151 [0] -> beta-carotene [cytoplasm] | several | - | - | -
N-ACETYLTRANSFER-RXN_bNo1 | 1.60556e-05 prot_KAI7840233.1 [0] + pmet_N-ACETYLTRANSFER-RXN [boundary] -> | several | - | - | -
N-ACETYLTRANSFER-RXN_bNo2 | 9.56463e-05 prot_KAI7838805.1 [0] + pmet_N-ACETYLTRANSFER-RXN [boundary] -> | several | - | - | -
RXNQT-4169No1 | 7.77257e-06 prot_KAI7837049.1 [0] + pmet_RXNQT-4169 [0] -> CoA [cytoplasm] + 2-[(5'-methylsulfanyl)pentyl]malate [cytoplasm] + H+ [cytoplasm] | several | - | - | -
RXNQT-4169No2 | 1.86376e-05 prot_KAI7837050.1 [0] + pmet_RXNQT-4169 [0] -> CoA [cytoplasm] + 2-[(5'-methylsulfanyl)pentyl]malate [cytoplasm] + H+ [cytoplasm] | several | - | - | -
GPPSYN-RXNNo1 | 0.000729947 prot_KAI7838529.1 [0] + pmet_GPPSYN-RXN [0] -> diphosphate [cytoplasm] + geranyl diphosphate [cytoplasm] | several | - | - | -
tRXN_GERANYL-PP_cy_th | geranyl diphosphate [cytoplasm] -> geranyl diphosphate [thylakoidPlastid] | several | - | - | -
GPPSYN-RXNNo2 | 0.00011483 prot_KAI7838536.1 [0] + pmet_GPPSYN-RXN [0] -> diphosphate [cytoplasm] + geranyl diphosphate [cytoplasm] | several | - | - | -
GPPSYN-RXNNo3 | 0.0004791 prot_KAI7842723.1 [0] + pmet_GPPSYN-RXN [0] -> diphosphate [cytoplasm] + geranyl diphosphate [cytoplasm] | several | - | - | -
DCDPKIN-RXNNo1 | 2.04551e-05 prot_KAI7839914.1 [0] + pmet_DCDPKIN-RXN [0] -> ADP [cytoplasm] + dCTP [cytoplasm] | several | - | - | -
tRXN_DCTP_cy_mi | dCTP [cytoplasm] -> dCTP [mitochondrion] | several | - | - | -
DCDPKIN-RXNNo2 | 2.30401e-05 prot_KAI7840054.1 [0] + pmet_DCDPKIN-RXN [0] -> ADP [cytoplasm] + dCTP [cytoplasm] | several | - | - | -
DCDPKIN-RXNNo3 | 1.27033e-05 prot_KAI7844367.1 [0] + pmet_DCDPKIN-RXN [0] -> ADP [cytoplasm] + dCTP [cytoplasm] | several | - | - | -
DCDPKIN-RXNNo4 | 9.25494e-06 prot_KAI7845218.1 [0] + pmet_DCDPKIN-RXN [0] -> ADP [cytoplasm] + dCTP [cytoplasm] | several | - | - | -
DCDPKIN-RXNNo5 | 3.19814e-05 prot_KAI7845554.1 [0] + pmet_DCDPKIN-RXN [0] -> ADP [cytoplasm] + dCTP [cytoplasm] | several | - | - | -
2.6.1.7-RXN_bNo1 | 1.12808e-05 prot_KAI7837229.1 [0] + pmet_2.6.1.7-RXN [boundary] -> | several | - | - | -
2.6.1.7-RXN_bNo2 | 4.4756e-06 prot_KAI7842681.1 [0] + pmet_2.6.1.7-RXN [boundary] -> | several | - | - | -
PROPIONYL-COA-CARBOXY-RXNNo1 | 0.0004446 prot_KAI7845174.1 [0] + pmet_PROPIONYL-COA-CARBOXY-RXN [0] -> ADP [mitochondrion] + (S)-methylmalonyl-CoA [mitochondrion] + H+ [mitochondrion] + phosphate [mitochondrion] | several | - | - | -
PROPIONYL-COA-CARBOXY-RXNNo2 | 0.000315116 prot_KAI7841351.1 [0] + pmet_PROPIONYL-COA-CARBOXY-RXN [0] -> ADP [mitochondrion] + (S)-methylmalonyl-CoA [mitochondrion] + H+ [mitochondrion] + phosphate [mitochondrion] | several | - | - | -
PROPIONYL-COA-CARBOXY-RXN_bNo1 | 0.000136392 prot_KAI7845174.1 [0] + pmet_PROPIONYL-COA-CARBOXY-RXN [boundary] -> | several | - | - | -
PROPIONYL-COA-CARBOXY-RXN_bNo2 | 0.000117402 prot_KAI7841351.1 [0] + pmet_PROPIONYL-COA-CARBOXY-RXN [boundary] -> | several | - | - | -
1-PHOSPHATIDYLINOSITOL-KINASE-RXNNo1 | 5.52492e-05 prot_KAI7843883.1 [0] + pmet_1-PHOSPHATIDYLINOSITOL-KINASE-RXN [0] -> H+ [cytoplasm] + ADP [cytoplasm] + CPD-1108 [cytoplasm] | several | - | - | -
1-PHOSPHATIDYLINOSITOL-KINASE-RXNNo2 | 6.10401e-05 prot_KAI7838188.1 [0] + pmet_1-PHOSPHATIDYLINOSITOL-KINASE-RXN [0] -> H+ [cytoplasm] + ADP [cytoplasm] + CPD-1108 [cytoplasm] | several | - | - | -
GLUCOSE-6-PHOSPHATE-1-EPIMERASE-RXNNo1 | 4.56139e-06 prot_KAI7838814.1 [0] + pmet_GLUCOSE-6-PHOSPHATE-1-EPIMERASE-RXN [0] -> beta-D-glucose 6-phosphate [cytoplasm] | several | - | - | -
GLUCOSE-6-PHOSPHATE-1-EPIMERASE-RXNNo2 | 4.21691e-06 prot_KAI7846343.1 [0] + pmet_GLUCOSE-6-PHOSPHATE-1-EPIMERASE-RXN [0] -> beta-D-glucose 6-phosphate [cytoplasm] | several | - | - | -
GLUCOSE-6-PHOSPHATE-1-EPIMERASE-RXN_bNo1 | 4.56139e-06 prot_KAI7838814.1 [0] + pmet_GLUCOSE-6-PHOSPHATE-1-EPIMERASE-RXN [boundary] -> | several | - | - | -
GLUCOSE-6-PHOSPHATE-1-EPIMERASE-RXN_bNo2 | 4.21691e-06 prot_KAI7846343.1 [0] + pmet_GLUCOSE-6-PHOSPHATE-1-EPIMERASE-RXN [boundary] -> | several | - | - | -
RXN-6883No1 | 0.000181727 prot_KAI7837386.1 [0] + pmet_RXN-6883 [0] -> 2 Ubiquinones [mitochondrion] + 2 H2O [mitochondrion] | several | - | - | -
RXN-6883No2 | 0.000196221 prot_KAI7839061.1 [0] + pmet_RXN-6883 [0] -> 2 Ubiquinones [mitochondrion] + 2 H2O [mitochondrion] | several | - | - | -
CITSYN-RXNNo1 | 2.74511e-06 prot_KAI7838692.1 [0] + pmet_CITSYN-RXN [0] -> citrate [mitochondrion] + H+ [mitochondrion] + CoA [mitochondrion] | several | - | - | -
aconitase | citrate [mitochondrion] + 5.96524e-05 prot_KAI7841107.1 [0] -> D-threo-isocitrate [mitochondrion] | several | 4.2.1.3 | KAI7840319.1 | - Closed in the default model.
CITSYN-RXNNo2 | 3.55953e-06 prot_KAI7839387.1 [0] + pmet_CITSYN-RXN [0] -> citrate [mitochondrion] + H+ [mitochondrion] + CoA [mitochondrion] | several | - | - | -
CITSYN-RXNNo3 | 4.7193e-06 prot_KAI7837259.1 [0] + pmet_CITSYN-RXN [0] -> citrate [mitochondrion] + H+ [mitochondrion] + CoA [mitochondrion] | several | - | - | -
CITSYN-RXNNo4 | 3.63372e-06 prot_KAI7838041.1 [0] + pmet_CITSYN-RXN [0] -> citrate [mitochondrion] + H+ [mitochondrion] + CoA [mitochondrion] | several | - | - | -
CITSYN-RXNNo5 | 4.83261e-06 prot_KAI7838690.1 [0] + pmet_CITSYN-RXN [0] -> citrate [mitochondrion] + H+ [mitochondrion] + CoA [mitochondrion] | several | - | - | -
CITSYN-RXNNo6 | 3.18568e-06 prot_KAI7838691.1 [0] + pmet_CITSYN-RXN [0] -> citrate [mitochondrion] + H+ [mitochondrion] + CoA [mitochondrion] | several | - | - | -
RXN-17864No1 | 0.000121552 prot_KAI7839388.1 [0] + pmet_RXN-17864 [0] -> CoA [cytoplasm] + Protein-N-terminal-N-Ac-L-threonine [cytoplasm] + H+ [cytoplasm] | several | - | - | -
RXN-17864No2 | 0.000227724 prot_KAI7844818.1 [0] + pmet_RXN-17864 [0] -> CoA [cytoplasm] + Protein-N-terminal-N-Ac-L-threonine [cytoplasm] + H+ [cytoplasm] | several | - | - | -
ACETOLACTSYN-RXNNo1 | 8.87578e-06 prot_KAI7837666.1 [0] + pmet_ACETOLACTSYN-RXN [0] -> (S)-2-acetolactate [cytoplasm] + CO2 [cytoplasm] | several | - | - | -
ACETOLACTSYN-RXNNo2 | 1.26867e-05 prot_KAI7837667.1 [0] + pmet_ACETOLACTSYN-RXN [0] -> (S)-2-acetolactate [cytoplasm] + CO2 [cytoplasm] | several | - | - | -
ACETOLACTSYN-RXNNo3 | 3.49073e-05 prot_KAI7836323.1 [0] + pmet_ACETOLACTSYN-RXN [0] -> (S)-2-acetolactate [cytoplasm] + CO2 [cytoplasm] | several | - | - | -
ACETOLACTSYN-RXNNo4 | 2.44252e-05 prot_KAI7844557.1 [0] + pmet_ACETOLACTSYN-RXN [0] -> (S)-2-acetolactate [cytoplasm] + CO2 [cytoplasm] | several | - | - | -
PEPCARBOX-RXNNo1 | 4.76217e-06 prot_KAI7840423.1 [0] + pmet_PEPCARBOX-RXN [0] -> phosphate [cytoplasm] + oxaloacetate [cytoplasm] | several | - | - | -
PEPCARBOX-RXNNo2 | 7.0262e-06 prot_KAI7840424.1 [0] + pmet_PEPCARBOX-RXN [0] -> phosphate [cytoplasm] + oxaloacetate [cytoplasm] | several | - | - | -
PEPCARBOX-RXNNo3 | 6.62009e-06 prot_KAI7846334.1 [0] + pmet_PEPCARBOX-RXN [0] -> phosphate [cytoplasm] + oxaloacetate [cytoplasm] | several | - | - | -
RXN-12673No1 | 2.59606e-05 prot_KAI7846104.1 [0] + pmet_RXN-12673 [0] -> raucaffrinoline [lysosomeVacuole] + NADP+ [lysosomeVacuole] | several | - | - | -
RXN-12673No2 | 2.0941e-05 prot_KAI7846115.1 [0] + pmet_RXN-12673 [0] -> raucaffrinoline [lysosomeVacuole] + NADP+ [lysosomeVacuole] | several | - | - | -
RXN-15082No1 | 3.38819e-05 prot_KAI7841501.1 [0] + pmet_RXN-15082 [0] -> CO2 [cytoplasm] + FR-33289 [cytoplasm] + succinate [cytoplasm] | several | - | - | -
RXN-15082No2 | 8.53615e-05 prot_KAI7843623.1 [0] + pmet_RXN-15082 [0] -> CO2 [cytoplasm] + FR-33289 [cytoplasm] + succinate [cytoplasm] | several | - | - | -
RXN-15082No3 | 3.19613e-05 prot_KAI7837013.1 [0] + pmet_RXN-15082 [0] -> CO2 [cytoplasm] + FR-33289 [cytoplasm] + succinate [cytoplasm] | several | - | - | -
RXN0-5224_bNo1 | 1.78815e-05 prot_KAI7846013.1 [0] + pmet_RXN0-5224 [boundary] -> | several | - | - | -
RXN0-5224_bNo2 | 1.09827e-05 prot_KAI7838875.1 [0] + pmet_RXN0-5224 [boundary] -> | several | - | - | -
RXN0-5224_bNo3 | 1.63057e-05 prot_KAI7846014.1 [0] + pmet_RXN0-5224 [boundary] -> | several | - | - | -
RXN0-5224_bNo4 | 1.7306e-05 prot_KAI7839446.1 [0] + pmet_RXN0-5224 [boundary] -> | several | - | - | -
23-DIMETHYLMALATE-LYASE-RXNNo1 | 5.17921e-06 prot_KAI7841087.1 [0] + pmet_23-DIMETHYLMALATE-LYASE-RXN [0] -> propanoate [lysosomeVacuole] + pyruvate [lysosomeVacuole] | several | - | - | -
23-DIMETHYLMALATE-LYASE-RXNNo2 | 4.29716e-06 prot_KAI7841086.1 [0] + pmet_23-DIMETHYLMALATE-LYASE-RXN [0] -> propanoate [lysosomeVacuole] + pyruvate [lysosomeVacuole] | several | - | - | -
2OXOGLUTARATEDEH-RXNNo1 | 1.77848e-05 prot_KAI7843659.1 [0] + pmet_2OXOGLUTARATEDEH-RXN [0] -> CO2 [mitochondrion] + NADH [mitochondrion] + succinyl-CoA [mitochondrion] | several | - | - | -
2OXOGLUTARATEDEH-RXNNo2 | 1.53252e-05 prot_KAI7843660.1 [0] + pmet_2OXOGLUTARATEDEH-RXN [0] -> CO2 [mitochondrion] + NADH [mitochondrion] + succinyl-CoA [mitochondrion] | several | - | - | -
2OXOGLUTARATEDEH-RXNNo3 | 1.47272e-05 prot_KAI7838140.1 [0] + pmet_2OXOGLUTARATEDEH-RXN [0] -> CO2 [mitochondrion] + NADH [mitochondrion] + succinyl-CoA [mitochondrion] | several | - | - | -
2OXOGLUTARATEDEH-RXNNo4 | 9.25436e-06 prot_KAI7839906.1 [0] + pmet_2OXOGLUTARATEDEH-RXN [0] -> CO2 [mitochondrion] + NADH [mitochondrion] + succinyl-CoA [mitochondrion] | several | - | - | -
RXN1F-147No1 | 0.000425133 prot_KAI7843885.1 [0] + pmet_RXN1F-147 [0] -> delta-carotene [chloroplast] | several | - | - | -
tRXN_CPD1F-115_ch_cy | delta-carotene [chloroplast] -> delta-carotene [cytoplasm] | several | - | - | -
RXN1F-147No2 | 0.000201983 prot_KAI7843886.1 [0] + pmet_RXN1F-147 [0] -> delta-carotene [chloroplast] | several | - | - | -
HOMOCYSMET-RXN_bNo1 | 7.56895e-05 prot_KAI7835802.1 [0] + pmet_HOMOCYSMET-RXN [boundary] -> | several | - | - | -
HOMOCYSMET-RXN_bNo2 | 9.60468e-05 prot_KAI7835803.1 [0] + pmet_HOMOCYSMET-RXN [boundary] -> | several | - | - | -
RXNQT-4166No1 | 7.32332e-06 prot_KAI7837049.1 [0] + pmet_RXNQT-4166 [0] -> CoA [cytoplasm] + 2-[(4'-methylsulfanyl)butyl]malate [cytoplasm] + H+ [cytoplasm] | several | - | - | -
RXNQT-4166No2 | 1.75603e-05 prot_KAI7837050.1 [0] + pmet_RXNQT-4166 [0] -> CoA [cytoplasm] + 2-[(4'-methylsulfanyl)butyl]malate [cytoplasm] + H+ [cytoplasm] | several | - | - | -
1.14.11.2-RXNNo1 | 2.7591e-05 prot_KAI7841722.1 [0] + pmet_1.14.11.2-RXN [0] -> CO2 [endoplasmicReticulum] + CPD-6321 [endoplasmicReticulum] + succinate [endoplasmicReticulum] | several | - | - | -
1.14.11.2-RXNNo2 | 4.07001e-05 prot_KAI7842228.1 [0] + pmet_1.14.11.2-RXN [0] -> CO2 [endoplasmicReticulum] + CPD-6321 [endoplasmicReticulum] + succinate [endoplasmicReticulum] | several | - | - | -
1.14.11.2-RXNNo3 | 2.57582e-05 prot_KAI7842327.1 [0] + pmet_1.14.11.2-RXN [0] -> CO2 [endoplasmicReticulum] + CPD-6321 [endoplasmicReticulum] + succinate [endoplasmicReticulum] | several | - | - | -
1.14.11.2-RXNNo4 | 2.1744e-05 prot_KAI7843569.1 [0] + pmet_1.14.11.2-RXN [0] -> CO2 [endoplasmicReticulum] + CPD-6321 [endoplasmicReticulum] + succinate [endoplasmicReticulum] | several | - | - | -
1.14.11.2-RXNNo5 | 4.85745e-05 prot_KAI7843911.1 [0] + pmet_1.14.11.2-RXN [0] -> CO2 [endoplasmicReticulum] + CPD-6321 [endoplasmicReticulum] + succinate [endoplasmicReticulum] | several | - | - | -
1.14.11.2-RXNNo6 | 1.92838e-05 prot_KAI7835432.1 [0] + pmet_1.14.11.2-RXN [0] -> CO2 [endoplasmicReticulum] + CPD-6321 [endoplasmicReticulum] + succinate [endoplasmicReticulum] | several | - | - | -
1.14.11.2-RXNNo7 | 5.47169e-05 prot_KAI7836362.1 [0] + pmet_1.14.11.2-RXN [0] -> CO2 [endoplasmicReticulum] + CPD-6321 [endoplasmicReticulum] + succinate [endoplasmicReticulum] | several | - | - | -